A KEGG organism pathway
Organism: Myotis yumanensis (Yuma myotis) (Eukaryotes > Animals > Mammals > Chiroptera)
Genes are placed on KEGG's reference pathway by orthology. The organism may not use every step.

Reactions
beta-Carotene => Retinal. beta-Carotene + Oxygen <=> 2 Retinal (R00032, EC 1.13.11.63). Catalysed by beta-carotene 15,15'-dioxygenase: BCO1 (138996805).
Retinal => Retinoate. Retinal + NAD+ + H2O <=> Retinoate + NADH + H+ (R02123, EC 1.2.1.36). Catalysed by retinal dehydrogenase: ALDH1A3 (138998378), ALDH1A2 (139014940), ALDH1A1 (139021186).
Retinoate => all-trans-Retinoyl-beta-glucuronide. Retinoate + UDP-glucuronate <=> all-trans-Retinoyl-beta-glucuronide + UDP (R02902, EC 2.4.1.17). Catalysed by glucuronosyltransferase: 138994433, 138995101, 138995128, 138995135, 138995208, 139007077, 139015126, 139015416.
Retinoate => all-trans-18-Hydroxyretinoic acid. Retinoate + [Reduced NADPH---hemoprotein reductase] + Oxygen <=> all-trans-18-Hydroxyretinoic acid + [Oxidized NADPH---hemoprotein reductase] + H2O (R08390, EC 1.14.14.1, 1.14.14.-). Catalysed by cytochrome P450 family 1 subfamily A1: CYP1A1 (139020615); cytochrome P450 family 26 subfamily A: CYP26A1 (139021494); cytochrome P450 family 26 subfamily B: CYP26B1 (139019994); cytochrome P450 family 26 subfamily C: CYP26C1 (139021495).
Retinoate => all-trans-5,6-Epoxyretinoic acid. Retinoate + NADPH + H+ + Oxygen <=> all-trans-5,6-Epoxyretinoic acid + NADP+ + H2O (R08391, EC 1.14.14.1). Catalysed by cytochrome P450 family 2 subfamily S1: CYP2S1 (138996823).
Retinoate => all-trans-4-Hydroxyretinoic acid. Retinoate + [Reduced NADPH---hemoprotein reductase] + Oxygen <=> all-trans-4-Hydroxyretinoic acid + [Oxidized NADPH---hemoprotein reductase] + H2O (R08392, EC 1.14.14.1, 1.14.14.-). Catalysed by cytochrome P450 family 1 subfamily A1: CYP1A1; cytochrome P450 family 1 subfamily A2: CYP1A2 (139005201); cytochrome P450 family 2 subfamily S1: CYP2S1; cytochrome P450 family 2 subfamily W1: CYP2W1 (139011558); cytochrome P450 family 26 subfamily A: CYP26A1; cytochrome P450 family 26 subfamily B: CYP26B1; cytochrome P450 family 26 subfamily C: CYP26C1.
11-cis-Retinal <=> 11-cis-Retinol. 11-cis-Retinol + NAD+ <=> 11-cis-Retinal + NADH + H+ (R03048, EC 1.1.1.315, 1.1.1.-). Catalysed by 11-cis-retinol dehydrogenase / 3alpha-hydroxysteroid dehydrogenase: RDH5 (139007059); retinol dehydrogenase 10: RDH10 (138993381).
11-cis-Retinol => 11-cis-Retinyl palmitate. Palmitoyl-CoA + 11-cis-Retinol <=> CoA + 11-cis-Retinyl palmitate (R08381, EC 2.3.1.76). Catalysed by diacylglycerol O-acyltransferase 1: DGAT1 (138993345).
11-cis-Retinol => 11-cis-Retinyl palmitate. Palmitoylphosphatidylcholine + 11-cis-Retinol <=> 11-cis-Retinyl palmitate + 2-Acyl-sn-glycero-3-phosphocholine (R08389, EC 2.3.1.135). Catalysed by phosphatidylcholine-retinol O-acyltransferase: LRAT (139010640).
11-cis-Retinal <=> 11-cis-Retinol. 11-cis-Retinol + NADP+ <=> 11-cis-Retinal + NADPH + H+ (R08380, EC 1.1.1.-). Catalysed by retinol dehydrogenase 10: RDH10; retinol dehydrogenase 11: RDH11 (139012240).
9-cis-Retinol <=> 9-cis-Retinal. 9-cis-Retinol + NAD+ <=> 9-cis-Retinal + NADH + H+ (R08382, EC 1.1.1.315). Catalysed by 11-cis-retinol dehydrogenase / 3alpha-hydroxysteroid dehydrogenase: RDH5.
9-cis-Retinal => 9-cis-Retinoic acid. 9-cis-Retinal + NAD+ + H2O <=> 9-cis-Retinoic acid + NADH + H+ (R08385, EC 1.2.1.36). Catalysed by retinal dehydrogenase: ALDH1A3, ALDH1A2, ALDH1A1.
9-cis-Retinol <=> 9-cis-Retinal. 9-cis-Retinol + NADP+ <=> 9-cis-Retinal + NADPH + H+ (R08383, EC 1.1.1.-). Catalysed by dehydrogenase/reductase SDR family member 4: 139018163; retinol dehydrogenase 11: RDH11; retinol dehydrogenase 12: RDH12 (139012236).
Retinol <=> Retinal. Retinol + NAD+ <=> Retinal + NADH + H+ (R02124, EC 1.1.1.1, 1.1.1.105). Catalysed by S-(hydroxymethyl)glutathione dehydrogenase / alcohol dehydrogenase: 138993239; alcohol dehydrogenase 1/7: 138993201; alcohol dehydrogenase 6: 138993212; alcohol dehydrogenase 4: 138993231; all-trans-retinol dehydrogenase (NAD+): SDR16C5 (138992963), 139001214; dehydrogenase/reductase SDR family member 7C: DHRS7C (138993803).
Retinol => Retinyl ester. Acyl-CoA + Retinol <=> CoA + Retinyl ester (R02366, EC 2.3.1.76). Catalysed by diacylglycerol O-acyltransferase 1: DGAT1.
Retinyl ester => Retinol. Retinyl palmitate + H2O <=> Retinol + Hexadecanoic acid (R02368, EC 3.1.1.-). Catalysed by patatin-like phospholipase domain-containing protein 4: PNPLA4 (139000581).
Retinol <=> Retinyl palmitate. Palmitoyl-CoA + Retinol <=> CoA + Retinyl palmitate (R02367, EC 2.3.1.76). Catalysed by diacylglycerol O-acyltransferase 1: DGAT1.
Retinol => all-trans-13,14-Dihydroretinol. all-trans-13,14-Dihydroretinol + Acceptor <=> Retinol + Reduced acceptor (R07163, EC 1.3.99.23). Catalysed by all-trans-retinol 13,14-reductase: RETSAT (139020047).
Retinol <=> Retinal. Retinol + NADP+ <=> Retinal + NADPH + H+ (R08379, EC 1.1.1.300, 1.1.1.-). Catalysed by short-chain dehydrogenase/reductase 3: DHRS3 (139002886); dehydrogenase/reductase SDR family member 4: 139018163; retinol dehydrogenase 8: RDH8 (139011451); retinol dehydrogenase 10: RDH10; retinol dehydrogenase 11: RDH11; retinol dehydrogenase 12: RDH12; retinol dehydrogenase 13: RDH13 (138999965).
Retinol => Retinyl ester. Phosphatidylcholine + Retinol <=> 2-Acyl-sn-glycero-3-phosphocholine + Retinyl ester (R08387, EC 2.3.1.135). Catalysed by phosphatidylcholine-retinol O-acyltransferase: LRAT.
Retinyl ester => 11-cis-Retinol. Retinyl ester + H2O <=> 11-cis-Retinol + Fatty acid (R08388, EC 3.1.1.64). Catalysed by retinoid isomerohydrolase / lutein isomerase: RPE65 (139001838).

Name of this pathway: Retinol metabolism - Myotis yumanensis (Yuma myotis)
KEGG pathway myum00830
Class: Metabolism > Metabolism of cofactors and vitamins
